Organism: Lonicera japonica
Source: MapMan bin assignment (PLAZA 5.0)

Genes assigned to this bin (1):
- Lj9A684T48

MapMan bin: Lipid metabolism > lipid degradation > glycerol metabolism > glycerol-3-phosphatase
Identifier: 5.7.4.1
Parent bin: Lipid metabolism > lipid degradation > glycerol metabolism
